Pathway: Arginine biosynthesis - Agrococcus sp. SGAir0287
KEGG pathway agg00220
Organism: Agrococcus sp. SGAir0287 (Prokaryotes > Bacteria > Actinomycetota > Agrococcus)
Derived from the reference map by orthology, which does not show that the pathway is active here.
Class: Metabolism > Amino acid metabolism

Ornithine-ammonia cycle (module M00978, complete in this genome)
(1) Ammonia => L-Glutamine. ATP + L-Glutamate + Ammonia <=> ADP + Orthophosphate + L-Glutamine (R00253, EC 6.3.1.2). Catalysed by glutamine synthetase: glnA (C1N71_08030), C1N71_08050.
(2) L-Glutamine => Carbamoyl phosphate. 2 ATP + L-Glutamine + HCO3- + H2O <=> 2 ADP + Orthophosphate + L-Glutamate + Carbamoyl phosphate (R00575, EC 6.3.5.5). Catalysed by carbamoyl-phosphate synthase large subunit: carB (C1N71_07615), C1N71_08155; carbamoyl-phosphate synthase small subunit: C1N71_07620.
(3) Carbamoyl phosphate => L-Citrulline. Carbamoyl phosphate + L-Ornithine <=> Orthophosphate + L-Citrulline (R01398, EC 2.1.3.3). Catalysed by ornithine carbamoyltransferase: argF (C1N71_09295).
(4) L-Citrulline => N-(L-Arginino)succinate. ATP + L-Citrulline + L-Aspartate <=> AMP + Diphosphate + N-(L-Arginino)succinate (R01954, EC 6.3.4.5). Catalysed by argininosuccinate synthase: C1N71_11435.
(5) N-(L-Arginino)succinate => L-Arginine. N-(L-Arginino)succinate <=> Fumarate + L-Arginine (R01086, EC 4.3.2.1). Catalysed by argininosuccinate lyase: argH (C1N71_09285).
(6) L-Arginine => CO2 + Ammonia. L-Arginine + 2 H2O <=> L-Ornithine + CO2 + 2 Ammonia (R13308, EC 3.5.3.27). Catalysed by arginine dihydrolase: C1N71_13645.

Arginine biosynthesis, glutamate => acetylcitrulline => arginine (module M00845, partly present)
(1) L-Glutamate => N-Acetyl-L-glutamate. Acetyl-CoA + L-Glutamate <=> CoA + N-Acetyl-L-glutamate (R00259, EC 2.3.1.1). Catalysed by amino-acid N-acetyltransferase: C1N71_12420; glutamate N-acetyltransferase / amino-acid N-acetyltransferase: C1N71_09305.
(2) N-Acetyl-L-glutamate => N-Acetyl-L-glutamate 5-phosphate. ATP + N-Acetyl-L-glutamate <=> ADP + N-Acetyl-L-glutamate 5-phosphate (R02649, EC 2.7.2.8). Catalysed by acetylglutamate kinase: argB (C1N71_09300).
(3) N-Acetyl-L-glutamate 5-phosphate => N-Acetyl-L-glutamate 5-semialdehyde. N-Acetyl-L-glutamate 5-semialdehyde + Orthophosphate + NADP+ <=> N-Acetyl-L-glutamate 5-phosphate + NADPH + H+ (R03443, EC 1.2.1.38). Catalysed by N-acetyl-gamma-glutamyl-phosphate reductase: C1N71_09310.
(4) N-Acetyl-L-glutamate 5-semialdehyde => N-Acetylornithine. Reaction R02283. No gene is listed for this step.
(5) N-Acetylornithine + Carbamoyl phosphate => N-Acetyl-L-citrulline. Reaction R07245. No gene is listed for this step.
(6) N-Acetyl-L-citrulline => L-Citrulline. N-Acetyl-L-citrulline + H2O <=> Acetate + L-Citrulline (R09107, EC 3.5.1.16). Catalysed by acetylornithine deacetylase: argE (C1N71_10475).
(7) L-Citrulline + L-Aspartate => N-(L-Arginino)succinate. Reaction R01954 (C1N71_11435), as in step 4 of module M00978.
(8) N-(L-Arginino)succinate => L-Arginine + Fumarate. Reaction R01086 (argH), as in step 5 of module M00978.

Ornithine biosynthesis, glutamate => ornithine (module M00028, partly present)
(1) L-Glutamate => N-Acetyl-L-glutamate. Reaction R00259 (C1N71_12420, C1N71_09305), as in step 1 of module M00845.
(2) N-Acetyl-L-glutamate => N-Acetyl-L-glutamate 5-phosphate. Reaction R02649 (argB), as in step 2 of module M00845.
(3) N-Acetyl-L-glutamate 5-phosphate => N-Acetyl-L-glutamate 5-semialdehyde. Reaction R03443 (C1N71_09310), as in step 3 of module M00845.
(4) N-Acetyl-L-glutamate 5-semialdehyde => N-Acetylornithine. Reaction R02283. No gene is listed for this step.
(5) N-Acetylornithine => L-Ornithine. N-Acetylornithine + H2O <=> Acetate + L-Ornithine (R00669, EC 3.5.1.16). Catalysed by acetylornithine deacetylase: argE. Alternatively: N-Acetylornithine + L-Glutamate <=> L-Ornithine + N-Acetyl-L-glutamate (R02282, EC 2.3.1.35). Catalysed by glutamate N-acetyltransferase / amino-acid N-acetyltransferase: C1N71_09305.

Further reactions
* L-Glutamine => Ammonia. L-Glutamine + H2O <=> L-Glutamate + Ammonia (R00256, EC 3.5.1.2, 6.3.5.5). Catalysed by glutaminase: C1N71_04330; carbamoyl-phosphate synthase large subunit: carB, C1N71_08155; carbamoyl-phosphate synthase small subunit: C1N71_07620; phosphoribosylformylglycinamidine synthase subunit PurQ / glutaminase: C1N71_01805.
* 2-Oxoglutarate => L-Glutamate. L-Alanine + 2-Oxoglutarate <=> Pyruvate + L-Glutamate (R00258, EC 2.6.1.2). Catalysed by alanine-synthesizing transaminase: C1N71_04170.
* 2-Oxoglutarate => L-Glutamate. L-Aspartate + 2-Oxoglutarate <=> Oxaloacetate + L-Glutamate (R00355, EC 2.6.1.1). Catalysed by aspartate aminotransferase: C1N71_02870.

Modules complete in this genome
* Arginine biosynthesis, ornithine => arginine (M00844)
* Ornithine-ammonia cycle (M00978)
